Pentose phosphate pathway in Rubrimonas cliftonensis

Class: Carbohydrate degradation. Proteins placed by automatic annotation (unreviewed entries).

Sub-pathway: D-ribose 5-phosphate from D-ribulose 5-phosphate (non-oxidative stage)
Step 1 of 1: ribose-5-phosphate isomerase (EC 5.3.1.6). Genes: rpiA (SAMN05444370_101335, A0A1H3VWP3)
  aldehydo-D-ribose 5-phosphate = D-ribulose 5-phosphate [RHEA:14657]

Sub-pathway: D-glyceraldehyde 3-phosphate and beta-D-fructose 6-phosphate from D-ribose 5-phosphate and D-xylulose 5-phosphate (non-oxidative stage)
Step 2 of 3: transaldolase (EC 2.2.1.2). Genes: tal (SAMN05444370_11619, A0A1H4EW76)
  D-sedoheptulose 7-phosphate + D-glyceraldehyde 3-phosphate = D-erythrose 4-phosphate + beta-D-fructose 6-phosphate [RHEA:17053]

Sub-pathway: D-ribulose 5-phosphate from D-glucose 6-phosphate (oxidative stage)
Step 1 of 3: glucose-6-phosphate dehydrogenase (NADP(+)) (EC 1.1.1.49); glucose-6-phosphate dehydrogenase [NAD(P)(+)] (EC 1.1.1.363). Genes: zwf (SAMN05444370_106138, A0A1H4C0K6)
  D-glucose 6-phosphate + NADP(+) = 6-phospho-D-glucono-1,5-lactone + NADPH + H(+) [RHEA:15841]
Step 2 of 3: 6-phosphogluconolactonase (EC 3.1.1.31). Genes: pgl (SAMN05444370_106136, A0A1H4C0G5)
  6-phospho-D-glucono-1,5-lactone + H2O = 6-phospho-D-gluconate + H(+) [RHEA:12556]
